Path2Models BMID000000140833: Glyoxylate and dicarboxylate metabolism
Organism: Populus trichocarpa
25 reactions and 85 genes.
The model assigns no subsystems; reactions are grouped by the KEGG pathway of their KEGG reaction, so a group may be only a fragment of its pathway. Arrows are two-way because the pipeline did not curate directions.

1. isocitrate hydro-lyase (cis-aconitate-forming), EC 4.2.1.3
   H2O + cis-aconitate(3-) <=> isocitrate(3-)  (intracellular)
   Genes: POPTR_246575 or POPTR_585679 or POPTR_593790 or POPTR_816803

2. isocitrate glyoxylate-lyase (succinate-forming), EC 4.1.3.1
   isocitrate(3-) <=> succinate(2-) + glyoxylate  (intracellular)
   Genes: POPTR_562291 or POPTR_741351

3. L-Serine:glyoxylate aminotransferase, EC 2.6.1.45
   L-serine + glyoxylate <=> glycine + 3-hydroxypyruvate  (intracellular)
   Genes: POPTR_723016 or POPTR_815301 or POPTR_421205 or POPTR_549786 or POPTR_551519 or POPTR_643921 or POPTR_801234 or POPTR_819509 or POPTR_833897 or POPTR_836868

4. 5,10-Methylenetetrahydrofolate:glycine hydroxymethyltransferase, EC 2.1.2.1
   (6R)-5,10-methylenetetrahydrofolate + H2O + glycine <=> L-serine + (6S)-5,6,7,8-tetrahydrofolate  (intracellular)
   Genes: POPTR_421205 or POPTR_549786 or POPTR_551519 or POPTR_643921 or POPTR_801234 or POPTR_819509 or POPTR_833897 or POPTR_836868 or POPTR_588579 or POPTR_833954

5. 10-Formyltetrahydrofolate amidohydrolase, EC 3.5.1.10
   H2O + 10-formyltetrahydrofolate(2-) <=> H(+) + formate + (6S)-5,6,7,8-tetrahydrofolate  (intracellular)
   Genes: POPTR_589874 or POPTR_646120

6. Formamide amidohydrolase, EC 3.5.1.49
   formamide + H2O <=> NH4(+) + formate  (intracellular)
   Genes: POPTR_818419

7. Formate:NAD+ oxidoreductase, EC 1.2.1.2
   formate + NAD(+) <=> NADH(2-) + CO(2)  (intracellular)
   Genes: POPTR_824336

8. glycine synthase, EC 1.4.4.2, 1.8.1.4, 2.1.2.10
   glycine + (6S)-5,6,7,8-tetrahydrofolate + NAD(+) <=> NADH(2-) + CO(2) + NH4(+) + (6R)-5,10-methylenetetrahydrofolate  (intracellular)
   Genes: POPTR_580100 or POPTR_733934 or POPTR_588579 or POPTR_833954

9. (S)-malate:NAD+ oxidoreductase, EC 1.1.1.299, 1.1.1.37, 1.1.1.38
   H(+) + NADH(2-) + oxaloacetate <=> NAD(+) + (S)-malate  (intracellular)
   Genes: POPTR_551994 or POPTR_551996 or POPTR_564942 or POPTR_583880 or POPTR_649749 or POPTR_707785 or POPTR_747123 or POPTR_758803 or POPTR_785828 or POPTR_798097 or POPTR_820117 or POPTR_822907 or POPTR_837445

10. acetyl-CoA:glyoxylate C-acetyltransferase (thioester-hydrolysing, carboxymethyl-forming), EC 2.3.3.9, 4.1.3.2
   H2O + acetyl-CoA(4-) + glyoxylate <=> H(+) + CoA + (S)-malate  (intracellular)
   Genes: POPTR_776236

11. D-Glycerate:NAD+ 2-oxidoreductase, EC 1.1.1.26, 1.1.1.29, 1.1.1.79, 1.1.1.81
   H(+) + NADH(2-) + 3-hydroxypyruvate <=> D-glycerate + NAD(+)  (intracellular)
   Genes: POPTR_548856 or POPTR_813719 or POPTR_818203

12. ATP:(R)-glycerate 3-phosphotransferase, EC 2.7.1.31
   H(+) + 3-phospho-D-glycerate + ADP <=> D-glycerate + ATP  (intracellular)
   Genes: POPTR_829520 or POPTR_854843

13. D-Glycerate:NADP+ 2-oxidoreductase, EC 1.1.1.79, 1.1.1.81, 1.1.1.92
   H(+) + 3-hydroxypyruvate + NADPH <=> D-glycerate + NADP(+)  (intracellular)
   Genes: POPTR_548856 or POPTR_813719 or POPTR_818203

14. glycolate:NADP+ oxidoreductase, EC 1.1.1.26, 1.1.1.79
   H(+) + NADPH + glyoxylate <=> glycolate + NADP(+)  (intracellular)
   Genes: POPTR_1073542 or POPTR_555599 or POPTR_583055 or POPTR_822988 or POPTR_830705 or POPTR_852838

15. Glycolate:oxygen 2-oxidoreductase, EC 1.1.3.-, 1.1.3.15
   hydrogen peroxide + glyoxylate <=> glycolate + dioxygen  (intracellular)
   Genes: POPTR_1073542 or POPTR_555599 or POPTR_583055 or POPTR_822988 or POPTR_830705 or POPTR_852838

16. 2-Phosphoglycolate phosphohydrolase, EC 3.1.3.18
   H2O + 2-phosphonatoglycolate(3-) <=> glycolate + phosphate  (intracellular)
   Genes: POPTR_820448 or POPTR_886477

17. Glycolate:NAD+ oxidoreductase, EC 1.1.1.26, 1.1.1.29, 1.1.1.79
   H(+) + NADH(2-) + glyoxylate <=> glycolate + NAD(+)  (intracellular)
   Genes: POPTR_1073542 or POPTR_555599 or POPTR_583055 or POPTR_822988 or POPTR_830705 or POPTR_852838

18. D-Ribulose 1,5-bisphosphate oxygenase, EC 4.1.1.-, 4.1.1.39
   2 H(+) + 3-phospho-D-glycerate + 2-phosphonatoglycolate(3-) <=> D-ribulose 1,5-bisphosphate(4-) + dioxygen  (intracellular)
   Genes: POPTR_578586 or POPTR_580797 or POPTR_813777 or rbcL or POPTR_1108355 or POPTR_732264

19. hydrogen-peroxide:hydrogen-peroxide oxidoreductase, EC 1.11.1.21, 1.11.1.6
   2 H2O + dioxygen <=> 2 hydrogen peroxide  (intracellular)
   Genes: POPTR_550767 or POPTR_831406 or POPTR_831712

20. L-Glutamate:ammonia ligase (ADP-forming), EC 6.3.1.2
   H(+) + L-glutamine zwitterion + ADP + phosphate <=> NH4(+) + ATP + L-glutamate  (intracellular)
   Genes: POPTR_710678 or POPTR_716066 or POPTR_725763 or POPTR_819912 or POPTR_820914 or POPTR_827781 or POPTR_831163 or POPTR_834185

21. Glycine:2-oxoglutarate aminotransferase, EC 2.6.1.4, 2.6.1.44
   2-oxoglutarate + glycine <=> glyoxylate + L-glutamate  (intracellular)
   Genes: POPTR_565169 or POPTR_1082658 or POPTR_723016 or POPTR_815301 or POPTR_835604 or POPTR_866890

22. L-glutamate:ferredoxin oxidoreductase (transaminating), EC 1.4.7.1
   2 H(+) + 2 reduced ferredoxin + 2-oxoglutarate + L-glutamine zwitterion <=> 2 oxidized ferredoxin + 2 L-glutamate  (intracellular)
   Genes: POPTR_819004 or POPTR_825050

23. citrate hydro-lyase (cis-aconitate-forming), EC 4.2.1.3, 4.2.1.4
   H2O + cis-aconitate(3-) <=> citrate  (intracellular)
   Genes: POPTR_246575 or POPTR_585679 or POPTR_593790 or POPTR_816803

24. acetyl-CoA:oxaloacetate C-acetyltransferase (thioester-hydrolysing), EC 2.3.3.1, 2.3.3.3, 4.1.3.7
   H2O + acetyl-CoA(4-) + oxaloacetate <=> H(+) + CoA + citrate  (intracellular)
   Genes: POPTR_732045 or POPTR_735490 or POPTR_837325 or POPTR_656642 or POPTR_658317 or POPTR_723928 or POPTR_823560 or POPTR_827990 or POPTR_832869

25. Acetyl-CoA:acetyl-CoA C-acetyltransferase, EC 2.3.1.16, 2.3.1.9
   CoA + acetoacetyl-CoA(4-) <=> 2 acetyl-CoA(4-)  (intracellular)
   Genes: POPTR_652350 or POPTR_732472